Protein biosynthesis > ribosome biogenesis > large ribosomal subunit (LSU) > LSU processome > pre-60S ribosomal subunit nuclear export > export factor (MRT4)
Lonicera japonica, MapMan bin assignment (PLAZA 5.0)

Identifier: 17.1.2.2.2.6
Parent bin: Protein biosynthesis > ribosome biogenesis > large ribosomal subunit (LSU) > LSU processome > pre-60S ribosomal subunit nuclear export

Genes assigned to this bin (1):
- Lj9A308T36
